# Glutathione metabolism - Actinobacillus suis ATCC 33415
KEGG pathway ass00480
Organism: Actinobacillus suis ATCC 33415 (Prokaryotes > Bacteria > other Gammaproteobacteria > Actinobacillus)
Derived from the reference map by orthology, which does not show that the pathway is active here.
Class: Metabolism > Metabolism of other amino acids

## Glutathione biosynthesis, glutamate => glutathione (module M00118, partly present)
Step 1: L-Glutamate => gamma-L-Glutamyl-L-cysteine. ATP + L-Glutamate + L-Cysteine <=> ADP + Orthophosphate + gamma-L-Glutamyl-L-cysteine (R00894, EC 6.3.2.2). Catalysed by glutamate---cysteine ligase: ASU1_10380.
Step 2: gamma-L-Glutamyl-L-cysteine => Glutathione. ATP + gamma-L-Glutamyl-L-cysteine + Glycine <=> ADP + Orthophosphate + Glutathione (R00497, EC 6.3.2.3). Catalysed by glutamate---cysteine ligase / glutathione synthase: ASU1_10380.

## Further reactions
* NADPH + Glutathione disulfide => NADP+ + Glutathione. 2 Glutathione + NADP+ <=> Glutathione disulfide + NADPH + H+ (R00115, EC 1.8.1.7). Catalysed by glutathione reductase (NADPH): ASU1_00615.
* Cys-Gly => Glycine + L-Cysteine. Cys-Gly + H2O <=> L-Cysteine + Glycine (R00899, EC 3.4.11.1, 3.4.11.2, 3.4.11.23, 3.4.13.-). Catalysed by leucyl aminopeptidase: ASU1_05895; aminopeptidase N: pepN (ASU1_07345); dipeptidase D: ASU1_01315; PepB aminopeptidase: ASU1_05125.
* RX + Glutathione => R-S-Glutathione. RX + Glutathione <=> Halide + R-S-Glutathione (R03522, EC 2.5.1.18). Catalysed by glutathione S-transferase: ASU1_07830, ASU1_10105.
* R-S-Cysteinylglycine => S-Substituted L-cysteine + Glycine. R-S-Cysteinylglycine + H2O <=> S-Substituted L-cysteine + Glycine (R04951, EC 3.4.11.1, 3.4.11.2, 3.4.11.23, 3.4.13.-). Catalysed by leucyl aminopeptidase: ASU1_05895; aminopeptidase N: pepN; dipeptidase D: ASU1_01315; PepB aminopeptidase: ASU1_05125.
* Glutathione => Glutathione disulfide. 2 Glutathione + ROOH <=> Glutathione disulfide + H2O + ROH (R12578, EC 1.11.1.27). Catalysed by glutathione-dependent peroxiredoxin: ASU1_10815.
* NADP+ => NADPH. Isocitrate + NADP+ <=> 2-Oxoglutarate + CO2 + NADPH + H+ (R00267, EC 1.1.1.42). Catalysed by isocitrate dehydrogenase: ASU1_03395.
* NADP+ => NADPH. 6-Phospho-D-gluconate + NADP+ <=> D-Ribulose 5-phosphate + CO2 + NADPH + H+ (R01528, EC 1.1.1.44). Catalysed by 6-phosphogluconate dehydrogenase: ASU1_00180.
* NADP+ => NADPH. beta-D-Glucose 6-phosphate + NADP+ <=> D-Glucono-1,5-lactone 6-phosphate + NADPH + H+ (R02736, EC 1.1.1.363, 1.1.1.49). Catalysed by glucose-6-phosphate 1-dehydrogenase: ASU1_00150.
